# Cell wall organisation > lignin

Organism: Durio zibethinus
Source: MapMan bin assignment (PLAZA 5.0)

Cell wall organisation > lignin > monolignol biosynthesis (40):
Duzib041G0510 Duzib041G0785 Duzib052G0466 Duzib068G0252 Duzib068G0676 Duzib084G0817 Duzib093G0120 Duzib128G1456 Duzib132G0025 Duzib132G0365 Duzib132G0564 Duzib147G0024 Duzib147G0458 Duzib150G1377 Duzib151G0908 Duzib160G0516 Duzib160G0822 Duzib168G0135 Duzib168G0570 Duzib168G1277 Duzib170G0377 Duzib187G0138 Duzib187G0557 Duzib187G1209 Duzib187G1754
Duzib192G0051 Duzib192G0662 Duzib205G0157 Duzib205G0161 Duzib205G0986 Duzib235G0234 Duzib235G0327 Duzib235G0807 Duzib248G1048 Duzib248G1288 Duzib248G1418 Duzib251G0446 Duzib264G1125 Duzib268G0063 Duzib268G0860

Cell wall organisation > lignin > monolignol conjugation and polymerization (16):
Duzib264G0482, Duzib128G1246, Duzib168G0505, Duzib128G0227, Duzib170G0741, Duzib114G0191, Duzib106G0753, Duzib093G1550, Duzib133G1345, Duzib150G0864, Duzib168G0409, Duzib093G0115, Duzib128G1765, Duzib170G0485, Duzib116G0242, Duzib106G1900

Cell wall organisation > lignin > monolignol glycosylation and deglycosylation (5):
Duzib264G0203, Duzib235G0206, Duzib147G1112, Duzib235G1080, Duzib147G0098

Identifier: 21.6
Parent bin: Cell wall organisation
Child terms with annotated genes: Cell wall organisation > lignin > monolignol biosynthesis (40); Cell wall organisation > lignin > monolignol conjugation and polymerization (16); Cell wall organisation > lignin > monolignol glycosylation and deglycosylation (5)
